A KEGG organism pathway
Organism: Burkholderiales bacterium YL45 (Prokaryotes > Bacteria > Betaproteobacteria > unclassified Burkholderiales)
Derived from the reference map by orthology, which does not show that the pathway is active here.

## Reaction sequence 1
1) Phosphatidate => CDP-diacylglycerol. CTP + Phosphatidate <=> Diphosphate + CDP-diacylglycerol (R01799, EC 2.7.7.41). Catalysed by phosphatidate cytidylyltransferase: A4V04_05860, A4V04_08220.
2) CDP-diacylglycerol => Phosphatidylserine. CDP-diacylglycerol + L-Serine <=> CMP + Phosphatidylserine (R01800, EC 2.7.8.8). Catalysed by CDP-diacylglycerol---serine O-phosphatidyltransferase: A4V04_03840.
3) Phosphatidylserine => Phosphatidylethanolamine. Phosphatidylserine <=> Phosphatidylethanolamine + CO2 (R02055, EC 4.1.1.65). Catalysed by phosphatidylserine decarboxylase: A4V04_03835.

## Further reactions
- 1,2-Diacyl-sn-glycerol => Phosphatidate. ATP + 1,2-Diacyl-sn-glycerol <=> ADP + Phosphatidate (R02240, EC 2.7.1.107). Catalysed by diacylglycerol kinase (ATP): A4V04_00985.
- sn-Glycerol 3-phosphate <=> Glycerone phosphate. sn-Glycerol 3-phosphate + NAD+ <=> Glycerone phosphate + NADH + H+ (R00842, EC 1.1.1.94). Catalysed by glycerol-3-phosphate dehydrogenase (NAD(P)+): A4V04_03765.
- 1-Acyl-sn-glycerol 3-phosphate => Phosphatidate. Phosphatidate + CoA <=> 1-Acyl-sn-glycerol 3-phosphate + Acyl-CoA (R02241, EC 2.3.1.51). Catalysed by 1-acyl-sn-glycerol-3-phosphate acyltransferase: A4V04_08620, A4V04_08745.
- sn-Glycerol 3-phosphate <=> Glycerone phosphate. sn-Glycerol 3-phosphate + NADP+ <=> Glycerone phosphate + NADPH + H+ (R00844, EC 1.1.1.94). Catalysed by glycerol-3-phosphate dehydrogenase (NAD(P)+): A4V04_03765.
- sn-Glycerol 3-phosphate <=> Glycerone phosphate. sn-Glycerol 3-phosphate + FAD <=> Glycerone phosphate + FADH2 (R00848, EC 1.1.5.3). Catalysed by glycerol-3-phosphate dehydrogenase: A4V04_08275.
- CDP-diacylglycerol => Phosphatidylglycerophosphate. CDP-diacylglycerol + sn-Glycerol 3-phosphate <=> CMP + Phosphatidylglycerophosphate (R01801, EC 2.7.8.5). Catalysed by CDP-diacylglycerol---glycerol-3-phosphate 3-phosphatidyltransferase: A4V04_03355.
- Phosphatidylglycerophosphate => Phosphatidylglycerol. Phosphatidylglycerophosphate + H2O <=> Phosphatidylglycerol + Orthophosphate (R02029, EC 3.1.3.27). Catalysed by phosphatidylglycerophosphatase A: A4V04_12190.

This pathway is Glycerophospholipid metabolism - Burkholderiales bacterium YL45.
KEGG pathway bbay00564
Class: Metabolism > Lipid metabolism

## Modules complete in this genome
- Phosphatidylethanolamine (PE) biosynthesis, PA => PS => PE (M00093)
